A KEGG organism pathway
Organism: Ewingella americana (Prokaryotes > Bacteria > Enterobacteria > Ewingella)
Projected from a reference pathway through KEGG orthologs, so not all of it need apply to this organism.

[Reaction sequence 1 (genes listed for only part of it)]
(1) Chorismate <=> Isochorismate (R01717, EC 5.4.4.2). Catalysed by menaquinone-specific isochorismate synthase: menF (GXP68_06765).
(2) Isochorismate => 2-Succinyl-5-enolpyruvyl-6-hydroxy-3-cyclohexene-1-carboxylate. Isochorismate + 2-Oxoglutarate <=> 2-Succinyl-5-enolpyruvyl-6-hydroxy-3-cyclohexene-1-carboxylate + CO2 (R08165, EC 2.2.1.9). Catalysed by 2-succinyl-5-enolpyruvyl-6-hydroxy-3-cyclohexene-1-carboxylate synthase: menD (GXP68_06770).
(3) 2-Succinyl-5-enolpyruvyl-6-hydroxy-3-cyclohexene-1-carboxylate => (1R,6R)-6-Hydroxy-2-succinylcyclohexa-2,4-diene-1-carboxylate. 2-Succinyl-5-enolpyruvyl-6-hydroxy-3-cyclohexene-1-carboxylate <=> (1R,6R)-6-Hydroxy-2-succinylcyclohexa-2,4-diene-1-carboxylate + Pyruvate (R08166, EC 4.2.99.20). Catalysed by 2-succinyl-6-hydroxy-2,4-cyclohexadiene-1-carboxylate synthase: menH (GXP68_06775).
(4) (1R,6R)-6-Hydroxy-2-succinylcyclohexa-2,4-diene-1-carboxylate => 2-Succinylbenzoate. 2-Succinylbenzoate + H2O <=> (1R,6R)-6-Hydroxy-2-succinylcyclohexa-2,4-diene-1-carboxylate (R04031, EC 4.2.1.113). Catalysed by o-succinylbenzoate synthase: menC (GXP68_06785).
(5) 2-Succinylbenzoate => 2-Succinylbenzoyl-CoA. Reaction R04030. No gene is listed for this step.
(6) 2-Succinylbenzoyl-CoA <=> 1,4-Dihydroxy-2-naphthoyl-CoA. 2-Succinylbenzoyl-CoA <=> 1,4-Dihydroxy-2-naphthoyl-CoA + H2O (R07263, EC 4.1.3.36). Catalysed by naphthoate synthase: menB (GXP68_06780).
(7) 1,4-Dihydroxy-2-naphthoyl-CoA => 1,4-Dihydroxy-2-naphthoate. 1,4-Dihydroxy-2-naphthoyl-CoA + H2O <=> 1,4-Dihydroxy-2-naphthoate + CoA (R07262, EC 3.1.2.28). Catalysed by 1,4-dihydroxy-2-naphthoyl-CoA hydrolase: menI (GXP68_08425).
(8) 1,4-Dihydroxy-2-naphthoate + all-trans-Polyprenyl diphosphate => Demethylmenaquinol. all-trans-Polyprenyl diphosphate + 1,4-Dihydroxy-2-naphthoate <=> Demethylmenaquinol + Diphosphate + CO2 (R10757, EC 2.5.1.74). Catalysed by 1,4-dihydroxy-2-naphthoate polyprenyltransferase: GXP68_20645.
(9) Demethylmenaquinol => Menaquinol. Demethylmenaquinol + S-Adenosyl-L-methionine <=> Menaquinol + S-Adenosyl-L-homocysteine (R09736, EC 2.1.1.163). Catalysed by demethylmenaquinone methyltransferase / 2-methoxy-6-polyprenyl-1,4-benzoquinol methylase: ubiE (GXP68_19960).

[Reaction sequence 2 (genes listed for only part of it)]
(1) Chorismate <=> 4-Hydroxybenzoate. 4-Hydroxybenzoate + Pyruvate <=> Chorismate (R01302, EC 4.1.3.40). Catalysed by chorismate lyase: ubiC (GXP68_01770).
(2) 4-Hydroxybenzoate + all-trans-Polyprenyl diphosphate => 4-Hydroxy-3-polyprenylbenzoate. all-trans-Polyprenyl diphosphate + 4-Hydroxybenzoate <=> 4-Hydroxy-3-polyprenylbenzoate + Diphosphate (R05000, EC 2.5.1.39). Catalysed by 4-hydroxybenzoate polyprenyltransferase: ubiA (GXP68_01775).
(3) 4-Hydroxy-3-polyprenylbenzoate => 2-Polyprenylphenol. 2-Polyprenylphenol + CO2 <=> 4-Hydroxy-3-polyprenylbenzoate (R04985, EC 4.1.1.98). Catalysed by 4-hydroxy-3-polyprenylbenzoate decarboxylase: ubiD (GXP68_19915); flavin prenyltransferase: GXP68_06565.
(4) 2-Polyprenylphenol => 2-Polyprenyl-6-hydroxyphenol. 2-Polyprenylphenol + NADPH + H+ + Oxygen <=> 2-Polyprenyl-6-hydroxyphenol + NADP+ + H2O (R08768, EC 1.14.13.240). Catalysed by 2-polyprenylphenol 6-hydroxylase: ubiI (GXP68_02960).
(5) 2-Polyprenyl-6-hydroxyphenol => 2-Polyprenyl-6-methoxyphenol. 2-Polyprenyl-6-hydroxyphenol + S-Adenosyl-L-methionine <=> 2-Polyprenyl-6-methoxyphenol + S-Adenosyl-L-homocysteine (R08769, EC 2.1.1.222). Catalysed by 2-polyprenyl-6-hydroxyphenyl methylase / 3-demethylubiquinone-9 3-methyltransferase: ubiG (GXP68_06825).
(6) 2-Polyprenyl-6-methoxyphenol => 2-Methoxy-6-all-trans-polyprenyl-1,4-benzoquinol. Reaction R12658. No gene is listed for this step.
(7) 2-Methoxy-6-all-trans-polyprenyl-1,4-benzoquinol => 5-Methoxy-2-methyl-3-(all-trans-polyprenyl)benzene-1,4-diol. S-Adenosyl-L-methionine + 2-Methoxy-6-all-trans-polyprenyl-1,4-benzoquinol <=> S-Adenosyl-L-homocysteine + 5-Methoxy-2-methyl-3-(all-trans-polyprenyl)benzene-1,4-diol (R09737, EC 2.1.1.201). Catalysed by demethylmenaquinone methyltransferase / 2-methoxy-6-polyprenyl-1,4-benzoquinol methylase: ubiE.
(8) 5-Methoxy-2-methyl-3-(all-trans-polyprenyl)benzene-1,4-diol => 3-Demethylubiquinol. 5-Methoxy-2-methyl-3-(all-trans-polyprenyl)benzene-1,4-diol + Reduced acceptor + Oxygen <=> 3-Demethylubiquinol + Acceptor + H2O (R12067, EC 1.14.99.60). Catalysed by 3-demethoxyubiquinol 3-hydroxylase: ubiF (GXP68_15145).
(9) 3-Demethylubiquinol => Ubiquinol. S-Adenosyl-L-methionine + 3-Demethylubiquinol <=> S-Adenosyl-L-homocysteine + Ubiquinol (R12657, EC 2.1.1.64). Catalysed by 2-polyprenyl-6-hydroxyphenyl methylase / 3-demethylubiquinone-9 3-methyltransferase: ubiG.

[Further reactions]
- Phylloquinone => Phylloquinol. Phylloquinone + NADH + H+ <=> Phylloquinol + NAD+ (R03816, EC 1.6.5.2). Catalysed by NAD(P)H dehydrogenase (quinone): GXP68_21820; NAD(P)H dehydrogenase (quinone): GXP68_21530.
- Links 2-Polyprenyl-3-methyl-6-methoxy-1,4-benzoquinone and 2-Polyprenyl-3-methyl-5-hydroxy-6-methoxy-1,4-benzoquinone. 2-Polyprenyl-3-methyl-6-methoxy-1,4-benzoquinone + Reduced acceptor + Oxygen <=> 2-Polyprenyl-3-methyl-5-hydroxy-6-methoxy-1,4-benzoquinone + Acceptor + H2O (R08775, EC 1.14.13.-). Catalysed by 3-demethoxyubiquinol 3-hydroxylase: ubiF.
- Menaquinone => Menaquinol. Menaquinone + H+ + NADH <=> Menaquinol + NAD+ (R02964, EC 1.6.5.2). Catalysed by NAD(P)H dehydrogenase (quinone): GXP68_21820; NAD(P)H dehydrogenase (quinone): GXP68_21530.
- 2-Polyprenyl-6-methoxy-1,4-benzoquinone + S-Adenosyl-L-methionine <=> 2-Polyprenyl-3-methyl-6-methoxy-1,4-benzoquinone + S-Adenosyl-L-homocysteine (R08774). Catalysed by demethylmenaquinone methyltransferase / 2-methoxy-6-polyprenyl-1,4-benzoquinol methylase: ubiE.

[Compounds on the reference map, across all species]
L-Tyrosine; 4-Hydroxybenzoate; p-Coumaroyl-CoA; Chorismate; Geranyl diphosphate; Geranylgeranyl diphosphate; Ubiquinol; trans-Cinnamate; Homogentisate; 4-Coumarate; Menaquinone; Isochorismate; 3-(4-Hydroxyphenyl)pyruvate; Phylloquinone; alpha-Tocopherol; gamma-Tocopherol; 2-Succinylbenzoate; 4-Hydroxybenzoyl-CoA; 2-Succinylbenzoyl-CoA; Phylloquinol; 1,4-Dihydroxy-2-naphthoate; (R)-3-(4-Hydroxyphenyl)lactate; 4-(beta-D-Glucosyloxy)benzoate; all-trans-Nonaprenyl diphosphate; Phytyl diphosphate; 2-Polyprenylphenol; (1R,6R)-6-Hydroxy-2-succinylcyclohexa-2,4-diene-1-carboxylate; Menaquinol; all-trans-Polyprenyl diphosphate; 4-Hydroxy-3-polyprenylbenzoate; Vitamin K1 epoxide; Spirodilactone; Geranylhydroquinone; 2-Phytyl-1,4-naphthoquinone; delta-Tocopherol; beta-Tocopherol; alpha-Tocotrienol; beta-Tocotrienol; gamma-Tocotrienol; delta-Tocotrienol; 1,4-Dihydroxy-2-naphthoyl-CoA; 2-Methyl-6-phytylquinol; 2,3-Dimethyl-5-phytylquinol; 2-Succinyl-5-enolpyruvyl-6-hydroxy-3-cyclohexene-1-carboxylate; Plastoquinol-9; Futalosine; Dehypoxanthine futalosine; Cyclic dehypoxanthine futalosine; 1,4-Dihydroxy-6-naphthoate; Shikonin; 2-Polyprenyl-6-hydroxyphenol; 2-Polyprenyl-6-methoxyphenol; 3,4-Dihydroxy-5-polyprenylbenzoate; 3-Methoxy-4-hydroxy-5-polyprenylbenzoate; 2-Methyl-6-solanyl-1,4-benzoquinol; Geranyl-hydroxybenzoate; 3''-Hydroxy-geranylhydroquinone; Deoxyshikonin; Dihydroechinofuran; Dihydroshikonofuran; Demethylmenaquinol; 2-Methoxy-6-all-trans-polyprenyl-1,4-benzoquinol; 5-Methoxy-2-methyl-3-(all-trans-polyprenyl)benzene-1,4-diol; 2,3-Epoxymenaquinone; 6-Geranylgeranyl-2-methylbenzene-1,4-diol; 6-Geranylgeranyl-2,3-dimethylbenzene-1,4-diol; 3-[(1-Carboxyvinyl)oxy]benzoate; 6-Amino-6-deoxyfutalosine; Demethylphylloquinol; 3-Demethylubiquinol; 2-Carboxy-1,4-naphthoquinone

Name of this pathway: Ubiquinone and other terpenoid-quinone biosynthesis - Ewingella americana
KEGG pathway eame00130
Class: Metabolism > Metabolism of cofactors and vitamins

Ubiquinone (UQ), also called coenzyme Q, and plastoquinone (PQ) are electron carriers in oxidative phosphorylation and photosynthesis, respectively. The quinoid nucleus of ubiquinone is derived from the shikimate pathway; 4-hydroxybenzoate is directly formed from chorismate in bacteria, while it can be formed from either chorismate or tyrosine in yeast. The following biosynthesis of terpenoid moiety involves reactions of prenylation, decarboxylation, and three hydroxylations alternating with three methylations. The order of these reactions are somewhat different between bacteria and yeast. Phylloquinone (vitamin K1), menaquinone (vitamin K2), and tocopherol (vitamin E) are fat-soluble vitamins. Phylloquinone is a compound present in all photosynthetic plants serving as a cofactor for photosystem I-mediated electron transport. Menaquinone is an obligatory component of the electron-transfer pathway in bacteria.

[Related pathways]
- Oxidative phosphorylation; Phenylalanine, tyrosine and tryptophan biosynthesis; Terpenoid backbone biosynthesis
